Vitamins and Cofactor Biosynthesis in Thermus islandicus DSM 21543
Subsystem of EMBL GEMs Thermus islandicus DSM 21543, a genome-scale metabolic model of Thermus islandicus DSM 21543. It holds 11 reactions and 10 genes.
The model file names no subsystems; reactions are grouped by the subsystem or pathway that their identifiers have in BiGG, VMH, KEGG or MetaCyc, so a group may be only a fragment of its pathway.

1. Acyl Carrier Protein Synthase (ACPS), EC 3.6.1.-
   CoA + H2O -> 2 H+ + Pantetheine 4'-phosphate + Adenosine 3',5'-bisphosphate  (cytosol)
   Genes: WP_022797660.1

2. Futalosine synthase (FUTS)
   Chorismate + H+ + IMP + Phosphoenolpyruvate -> CO2 + 2 Phosphate + Pyruvate + Futalosine  (cytosol)
   Genes: WP_022798198.1

3. Futalosine hydrolase (FUTH), EC 3.2.2.26
   H2O + Futalosine -> Hypoxanthine + De-hypoxanthine futalosine  (cytosol)
   Genes: WP_022798719.1

4. Dehypoxanthinylfutalosine cyclase (DHXFUTC)
   2 S-Adenosyl-L-methionine + 2 Flavodoxin reduced + De-hypoxanthine futalosine -> 2 5'-Deoxyadenosine + 2 Flavodoxin semi oxidized + 2 L-Methionine + Cyclic de-hypoxanthine futalosine  (cytosol)
   Genes: WP_022798199.1 or WP_022798410.1

5. 1,4-dihydroxy-6-naphthoate synthase (DHNAS)
   Cyclic de-hypoxanthine futalosine -> 1,4-Dihydroxy-2-naphthoate + D-Glyceraldehyde  (cytosol)
   Genes: WP_022797814.1

6. Hydroxymethylpyrimidine kinase (CTP) (HMPK2)
   4-Amino-5-hydroxymethyl-2-methylpyrimidine + CTP -> 4-Amino-2-methyl-5-phosphomethylpyrimidine + CDP + H+  (cytosol)
   Genes: WP_022798700.1

7. Hydroxymethylpyrimidine kinase (UTP) (HMPK3)
   4-Amino-5-hydroxymethyl-2-methylpyrimidine + UTP -> 4-Amino-2-methyl-5-phosphomethylpyrimidine + H+ + UDP  (cytosol)
   Genes: WP_022798700.1

8. Hydroxymethylpyrimidine kinase (GTP) (HMPK4)
   4-Amino-5-hydroxymethyl-2-methylpyrimidine + GTP -> 4-Amino-2-methyl-5-phosphomethylpyrimidine + GDP + H+  (cytosol)
   Genes: WP_022798700.1

9. Phosphopantothenate-cysteine ligase (PPNCL), EC 6.3.2.5
   D-4'-Phosphopantothenate + CTP + L-Cysteine -> N-((R)-4-Phosphopantothenoyl)-L-cysteine + CDP + H+ + Phosphate  (cytosol)
   Genes: WP_022797822.1

10. Oxygen Independent coproporphyrinogen-III oxidase (CPPPGOAN2)
   2 S-Adenosyl-L-methionine + Coproporphyrinogen III + 2 NADPH + 2 Ferredoxin (oxidized form 4:2) -> 2 CO2 + 2 5'-Deoxyadenosine + 2 H+ + 2 L-Methionine + 2 NADP+ + Protoporphyrinogen IX + 2 Ferredoxin (reduced form 4:2)  (cytosol)
   Genes: WP_028490761.1

11. 2C-methyl-D-erythritol 2,4 cyclodiphosphate dehydratase (MECDPDH4)
   2-C-methyl-D-erythritol 2,4-cyclodiphosphate + H+ + Ferredoxin (reduced form 4:2) -> 1-hydroxy-2-methyl-2-(E)-butenyl 4-diphosphate + H2O + Ferredoxin (oxidized form 4:2)  (cytosol)
   Genes: WP_084521266.1

Genes: WP_022797660.1, WP_028490761.1, WP_022797814.1, WP_022798199.1, WP_022798410.1, WP_022798719.1, WP_022798198.1, WP_022798700.1, WP_084521266.1, WP_022797822.1